Organism: Alteribacillus bidgolensis. Proteins placed by automatic annotation (unreviewed entries).

Sub-pathway: L-kynurenine from L-tryptophan
Step 1 of 2: tryptophan 2,3-dioxygenase (EC 1.13.11.11). Genes: kynA (SAMN05216352_11411, A0A1G8PB14)
  L-tryptophan + O2 = N-formyl-L-kynurenine [RHEA:24536]
Step 2 of 2: arylformamidase (EC 3.5.1.9). Genes: kynB (SAMN05216352_11412, A0A1G8PB64)
  N-formyl-L-kynurenine + H2O = L-kynurenine + formate + H(+) [RHEA:13009]

Pathway: L-tryptophan degradation via kynurenine pathway (amino-acid degradation) in Alteribacillus bidgolensis.
